Menaquinone biosynthesis in Enterococcus casseliflavus EC20

Class: Quinol/quinone metabolism. Proteins placed by automatic annotation (unreviewed entries).

Sub-pathway: menaquinol from 1,4-dihydroxy-2-naphthoate
Step 2 of 2: demethylmenaquinone methyltransferase (EC 2.1.1.163). Genes: menG (ECBG_00545, C9A715)
  a 2-demethylmenaquinol + S-adenosyl-L-methionine = a menaquinol + S-adenosyl-L-homocysteine + H(+) [RHEA:42640]

Not placed at a step:
Member: o-succinylbenzoate--CoA ligase (EC 6.2.1.26). Genes: menE (ECBG_02737, C9AC59)
  2-succinylbenzoate + ATP + CoA = 2-succinylbenzoyl-CoA + AMP + diphosphate [RHEA:17009]
Member: 2-succinyl-5-enolpyruvyl-6-hydroxy-3-cyclohexene-1-carboxylic-acid synthase (EC 2.2.1.9). Genes: menD (ECBG_02739, C9AC61)
  isochorismate + 2-oxoglutarate + H(+) = 5-enolpyruvoyl-6-hydroxy-2-succinyl-cyclohex-3-ene-1-carboxylate + CO2 [RHEA:25593]
Member: 2-succinyl-6-hydroxy-2,4-cyclohexadiene-1-carboxylate synthase (EC 4.2.99.20). Genes: menH (ECBG_02740, C9AC62)
  5-enolpyruvoyl-6-hydroxy-2-succinyl-cyclohex-3-ene-1-carboxylate = (1R,6R)-6-hydroxy-2-succinyl-cyclohexa-2,4-diene-1-carboxylate + pyruvate [RHEA:25597]
Member: 1,4-dihydroxy-2-naphthoyl-CoA synthase (EC 4.1.3.36). Genes: menB (ECBG_02736, C9AC58)
  2-succinylbenzoyl-CoA + H(+) = 1,4-dihydroxy-2-naphthoyl-CoA + H2O [RHEA:26562]
Other members. Genes: ECBG_01222 (C9A8Z2), ECBG_02741 (C9AC63), ECBG_03005 (C9ACX7)
